MapMan bin: Cell wall organisation > cell wall proteins > hydroxyproline-rich glycoprotein activities > arabinogalactan-protein activities > arabinogalactan protein glycosylation
Species: Triticum dicoccoides
Database: MapMan bin assignment (PLAZA 5.0)
Identifier: 21.4.1.1.5
Parent bin: Cell wall organisation > cell wall proteins > hydroxyproline-rich glycoprotein activities > arabinogalactan-protein activities
Child terms with annotated genes: Cell wall organisation > cell wall proteins > hydroxyproline-rich glycoprotein activities > arabinogalactan-protein activities > arabinogalactan protein glycosylation > hydroxyproline O-galactosyltransferase (GALT) (12); Cell wall organisation > cell wall proteins > hydroxyproline-rich glycoprotein activities > arabinogalactan-protein activities > arabinogalactan protein glycosylation > hydroxyproline-O-galactosyltransferase (HPGT) (2)

Cell wall organisation > cell wall proteins > hydroxyproline-rich glycoprotein activities > arabinogalactan-protein activities > arabinogalactan protein glycosylation > hydroxyproline O-galactosyltransferase (GALT) (12):
- LOC119287014 (hydroxyproline O-galactosyltransferase GALT5-like)
- LOC119294702 (hydroxyproline O-galactosyltransferase GALT5-like)
- LOC119298968 (hydroxyproline O-galactosyltransferase GALT2-like)
- LOC119307282 (hydroxyproline O-galactosyltransferase GALT2-like)
- LOC119312320 (hydroxyproline O-galactosyltransferase GALT5-like)
- LOC119322034 (hydroxyproline O-galactosyltransferase GALT3-like)
- TRIDC1AG009160
- TRIDC1BG005260
- TRIDC5AG064790
- TRIDC5AG064890
- TRIDC5BG069820
- TRIDC7BG034410

Cell wall organisation > cell wall proteins > hydroxyproline-rich glycoprotein activities > arabinogalactan-protein activities > arabinogalactan protein glycosylation > hydroxyproline-O-galactosyltransferase (HPGT) (2):
LOC119339696, LOC119337356
